Pathway: Glutathione metabolism - Leuconostoc sp. C2
KEGG pathway lec00480
Organism: Leuconostoc sp. C2 (Prokaryotes > Bacteria > Bacilli > Leuconostoc)
Projected from a reference pathway through KEGG orthologs, so not all of it need apply to this organism.
Class: Metabolism > Metabolism of other amino acids

## Reactions
* L-Glutamate => gamma-L-Glutamyl-L-cysteine. ATP + L-Glutamate + L-Cysteine <=> ADP + Orthophosphate + gamma-L-Glutamyl-L-cysteine (R00894, EC 6.3.2.2). Catalysed by glutamate---cysteine ligase: LGMK_08625.
* NADPH + Glutathione disulfide => NADP+ + Glutathione. 2 Glutathione + NADP+ <=> Glutathione disulfide + NADPH + H+ (R00115, EC 1.8.1.7). Catalysed by glutathione reductase (NADPH): LGMK_06155, LGMK_08260.
* Glutathione => Glutathione disulfide. Hydrogen peroxide + 2 Glutathione <=> Glutathione disulfide + 2 H2O (R00274, EC 1.11.1.9). Catalysed by glutathione peroxidase: LGMK_02330.
* Cys-Gly => Glycine + L-Cysteine. Cys-Gly + H2O <=> L-Cysteine + Glycine (R00899, EC 3.4.11.2). Catalysed by aminopeptidase N: LGMK_00110.
* R-S-Cysteinylglycine => S-Substituted L-cysteine + Glycine. R-S-Cysteinylglycine + H2O <=> S-Substituted L-cysteine + Glycine (R04951, EC 3.4.11.2). Catalysed by aminopeptidase N: LGMK_00110.
* NADP+ => NADPH. 6-Phospho-D-gluconate + NADP+ <=> D-Ribulose 5-phosphate + CO2 + NADPH + H+ (R01528, EC 1.1.1.44). Catalysed by 6-phosphogluconate dehydrogenase: LGMK_00260, LGMK_01770.
* NADP+ => NADPH. beta-D-Glucose 6-phosphate + NADP+ <=> D-Glucono-1,5-lactone 6-phosphate + NADPH + H+ (R02736, EC 1.1.1.363, 1.1.1.49). Catalysed by glucose-6-phosphate 1-dehydrogenase: LGMK_08495.
